Vancomycin resistance - Rickettsiales endosymbiont of Stachyamoeba lipophora
KEGG pathway ren01502
Organism: Rickettsiales endosymbiont of Stachyamoeba lipophora (Prokaryotes > Bacteria > Alphaproteobacteria > unclassified Rickettsiales)
Genes are placed on KEGG's reference pathway by orthology. The organism may not use every step.
Class: Human Diseases > Drug resistance: antimicrobial

Genes
  EF513_05820: peptidase M15 [K08641; EC 3.4.13.22]
  EF513_07680: D-alanyl-D-alanine dipeptidase [K08641; EC 3.4.13.22]
  EF513_02705: D-alanine--D-alanine ligase [K01921; EC 6.3.2.4]
  alr (EF513_05130): alanine racemase [K01775; EC 5.1.1.1]
  EF513_01910: UDP-N-acetylmuramoyl-tripeptide--D-alanyl-D-alanine ligase [K01929; EC 6.3.2.10]
  EF513_01915: phospho-N-acetylmuramoyl-pentapeptide-transferase [K01000; EC 2.7.8.13]
  EF513_02675: UDP-N-acetylglucosamine--N-acetylmuramyl-(pentapeptide) pyrophosphoryl-undecaprenol N-acetylglucosamine transferase [K02563; EC 2.4.1.227]
